EME1: predicted functional interactions
Reactome functional interaction network. Organism: Homo sapiens.

- EME1 has a predicted functional interaction (classifier score) with ATAD5 (0.94), CDCA5 (0.94), CHAF1B (0.90), CHEK1 (0.90), CLSPN (0.88), DTL (0.91), ERCC6L (0.89), FEN1 (0.94), FOXM1 (0.90), GEN1 (0.94), HROB (0.91), MCM10 (0.90), MMS22L (0.89), PIF1 (0.90), PLK1 (0.92), POLQ (0.92), PSMC3IP (0.90), RAD54B (0.92), RAD54L (0.98), RFC4 (0.90), SMC6 (0.88), TICRR (0.88), TIMELESS (0.89), TOP2A (0.92), TOPBP1 (0.91), TRAIP (0.92), TRIP13 (0.91), UBE2T (0.90), UHRF1 (0.95), WDR76 (0.90).